Pathway: Furfural degradation - Oricola thermophila
KEGG pathway orm00365
Organism: Oricola thermophila (Prokaryotes > Bacteria > Alphaproteobacteria > Oricola)
The steps and any description are KEGG's general ones. This genome's genes are matched to them by orthology.
Class: Metabolism > Xenobiotics biodegradation and metabolism

## Reactions
  2-Furoate => 2-Furoyl-CoA. ATP + 2-Furoate + CoA <=> AMP + Diphosphate + 2-Furoyl-CoA (R02986, EC 6.2.1.31). Catalysed by 2-furoate---CoA ligase: HTY61_00455.
  2-Furoyl-CoA => S-(5-Hydroxy-2-furoyl)-CoA. 2-Furoyl-CoA + Acceptor + H2O <=> S-(5-Hydroxy-2-furoyl)-CoA + Reduced acceptor (R02987, EC 1.3.99.8). Catalysed by 2-furoyl-CoA dehydrogenase large subunit: HTY61_00440; 2-furoyl-CoA dehydrogenase FAD binding subunit: HTY61_00445; 2-furoyl-CoA dehydrogenase 2Fe-2S iron sulfur subunit: HTY61_00450.
  2-Oxoglutaryl-CoA => 2-Oxoglutarate. 2-Oxoglutaryl-CoA + H2O <=> 2-Oxoglutarate + CoA (R10210). Catalysed by 2-oxoglutaroyl-CoA hydrolase: HTY61_00460.
